Citrate cycle (TCA cycle) in Arthrobacter sp. FB24
Subsystem of KBase model GCF_000196235.1, a genome-scale metabolic model of Arthrobacter sp. FB24. It holds 7 reactions and 6 genes.
The model file names no subsystems; reactions are grouped by the subsystem or pathway that their identifiers have in BiGG, VMH, KEGG or MetaCyc, so a group may be only a fragment of its pathway.

1. Succinate:CoA ligase (ADP-forming), EC 6.2.1.5
   ATP + CoA + Succinate ⇌ ADP + Phosphate + Succinyl-CoA  (cytosol)
   Genes: ARTH_RS04190 and ARTH_RS04195

2. (S)-malate hydro-lyase (fumarate-forming), EC 4.2.1.2
   L-Malate ⇌ H2O + Fumarate  (cytosol)
   Genes: ARTH_RS05990

3. Isocitrate:NADP+ oxidoreductase (decarboxylating), EC 1.1.1.42
   NADP + Isocitrate ⇌ NADPH + H+ + Oxalosuccinate  (cytosol)
   Genes: ARTH_RS05540

4. oxalosuccinate carboxy-lyase (2-oxoglutarate-forming), EC 1.1.1.42, 4.1.1.-
   H+ + Oxalosuccinate → CO2 + 2-Oxoglutarate  (cytosol)
   Genes: ARTH_RS05540

5. isocitrate hydro-lyase (cis-aconitate-forming), EC 4.2.1.3
   Isocitrate ⇌ H2O + cis-Aconitate  (cytosol)
   Genes: ARTH_RS08345

6. citrate hydro-lyase (cis-aconitate-forming), EC 4.2.1.3, 4.2.1.4
   Citrate ⇌ H2O + cis-Aconitate  (cytosol)
   Genes: ARTH_RS08345

7. acetyl-CoA:oxaloacetate C-acetyltransferase (thioester-hydrolysing), EC 2.3.3.1, 2.3.3.16, 2.3.3.3
   H2O + Acetyl-CoA + Oxaloacetate → CoA + H+ + Citrate  (cytosol)
   Genes: ARTH_RS14275